MapMan bin: RNA biosynthesis > transcriptional regulation > transcription factor (HSF)
Species: Panicum hallii
Database: MapMan bin assignment (PLAZA 5.0)
Identifier: 15.5.13
Parent bin: RNA biosynthesis > transcriptional regulation

Genes assigned to this bin (27):
Pahal.1G251700, Pahal.4G108750, Pahal.5G304400, Pahal.9G595900, Pahal.5G237500, Pahal.2G463900, Pahal.2G045300, Pahal.6G293300, Pahal.7G257400, Pahal.9G454200, Pahal.4G114200, Pahal.2G338800, Pahal.3G203500, Pahal.9G244200, Pahal.5G272500, Pahal.1G098300, Pahal.2G289200, Pahal.4G108500, Pahal.5G159400, Pahal.1G235900, Pahal.9G090800, Pahal.3G326700, Pahal.9G005800, Pahal.2G288100, Pahal.5G170200,
Pahal.9G052200, Pahal.9G548200
